Dimethylallyl diphosphate biosynthesis in Elizabethkingia meningoseptica

Class: Isoprenoid biosynthesis. Proteins placed by automatic annotation (unreviewed entries).

Other members. Genes: BMF97_07370 (A0A1T3ICT1)
